Clusters of the STRING functional association network
Organism: Brachypodium distachyon

Mixed, incl. Enzyme-linked receptor protein signaling pathway, and Growth factor receptor cysteine-rich domain superfamily: LOC100826219, LOC112272461, LOC100830264, LOC100839142, LOC100837212, A0A0Q3KQ86, LOC100843072, LOC100844451, A0A0Q3RJH9, LOC100846117, A0A2K2DS32, I1GYM9_BRADI, I1H3U0_BRADI, I1HDY6_BRADI, I1HLH6_BRADI, I1HXG1_BRADI, I1IBQ6_BRADI, I1IFL5_BRADI, I1IHE3_BRADI, I1IIF4_BRADI, I1IXG4_BRADI
Mixed, incl. Enzyme-linked receptor protein signaling pathway, and PAS fold: LOC100830264, LOC100839142, A0A0Q3KQ86, LOC100843072, LOC100844451, A0A0Q3RJH9, LOC100846117, A0A2K2DS32, I1HXG1_BRADI, I1IBQ6_BRADI, I1IFL5_BRADI, I1IIF4_BRADI, I1IXG4_BRADI
Mixed, incl. Growth factor receptor cysteine-rich domain superfamily, and Enzyme-linked receptor protein signaling pathway: A0A0Q3KQ86, LOC100843072, A0A0Q3RJH9, I1IBQ6_BRADI, I1IFL5_BRADI, I1IIF4_BRADI, I1IXG4_BRADI
Mixed, incl. PAS fold, and PB1 domain: LOC100830264, LOC100839142, LOC100846117, A0A2K2DS32, I1HXG1_BRADI
Mixed, incl. Receptor-like protein kinase ANXUR1-like, and Growth factor receptor cysteine-rich domain superfamily: LOC112272461, I1GYM9_BRADI, I1H3U0_BRADI, I1HDY6_BRADI, I1IHE3_BRADI
Positive regulation of transcription elongation from RNA polymerase II promoter, and Regulation of response to oxidative stress: LOC100829260, A0A0Q3PQT4, I1GRP0_BRADI, I1HAL6_BRADI, I1I0F4_BRADI, I1IMA3_BRADI
Mixed, incl. Legume lectin, beta chain, Mn/Ca-binding site, and Salt stress response/antifungal: LOC100822803, LOC100846533, LOC100836853, A0A0Q3GYG1, LOC100823114, A0A0Q3L0R3, A0A2K2D187, C3SAC4_BRADI, I1GMU7_BRADI, I1HQG5_BRADI, I1HQU8_BRADI, I1I0M0_BRADI, I1I4Q1_BRADI, I1IGL6_BRADI, I1IGM5_BRADI, I1IVJ5_BRADI, I1IZP3_BRADI
Mixed, incl. Legume lectin, beta chain, Mn/Ca-binding site, and Major pollen allergen Lol pI: LOC100846533, LOC100836853, A0A0Q3GYG1, LOC100823114, A0A0Q3L0R3, C3SAC4_BRADI, I1GMU7_BRADI, I1HQG5_BRADI, I1I0M0_BRADI, I1I4Q1_BRADI, I1IVJ5_BRADI, I1IZP3_BRADI
Mixed, incl. Legume lectin, beta chain, Mn/Ca-binding site, and Major pollen allergen Lol pI: LOC100846533, LOC100823114, A0A0Q3L0R3, C3SAC4_BRADI, I1GMU7_BRADI, I1IZP3_BRADI
Ribosomal protein S19, bacterial-type, and Ribosomal protein S18 superfamily: A0A0Q3G8X9, A0A0Q3HK91, A0A0Q3IX63, A0A0Q3JFN1, A0A0Q3LYI1, A0A0Q3RHQ0, A0A2K2CIY9, A0A2K2CNP4, A0A2K2CY18, rps18, I1GMB6_BRADI, I1HK70_BRADI, I1HLV7_BRADI, I1HUK4_BRADI, I1I5H2_BRADI, I1IY23_BRADI
Ribosomal protein S19, bacterial-type, and Ribosomal protein S18: A0A0Q3G8X9, A0A0Q3HK91, A0A0Q3JFN1, A0A0Q3LYI1, A0A0Q3RHQ0, A0A2K2CIY9, A0A2K2CNP4, A0A2K2CY18, rps18, I1HUK4_BRADI, I1IY23_BRADI
Mixed, incl. Copine, C-terminal, and Positive regulation of transcription elongation from RNA polymerase II promoter: I1HB63_BRADI, I1HJV8_BRADI, I1HVE9_BRADI, I1IB59_BRADI, I1IQZ0_BRADI
Mixed, incl. Receptor-like protein kinase ANXUR1-like, and Divergent subfamily of APPLE domains: LOC100823529, A0A2K2CIR0, LOC100844425, I1H1Q2_BRADI, I1H3U3_BRADI, I1H406_BRADI, I1HKP8_BRADI, I1HW63_BRADI, I1J018_BRADI, I1J019_BRADI, I1J292_BRADI
Mixed, incl. UspA, and PAN-like domain: LOC100823529, A0A2K2CIR0, LOC100844425, I1H1Q2_BRADI, I1H3U3_BRADI, I1J019_BRADI
Ribosomal protein S19, and Ribosomal protein S18: A0A0Q3G8X9, A0A0Q3JFN1, A0A0Q3RHQ0, A0A2K2CIY9, A0A2K2CY18
Receptor-like protein kinase ANXUR1-like, and Divergent subfamily of APPLE domains: I1H406_BRADI, I1HKP8_BRADI, I1HW63_BRADI, I1J018_BRADI, I1J292_BRADI
Mixed, incl. Calcium-dependent protein kinase activity, and Cytochrome b245, heavy chain: LOC100827642, A0A0Q3GNA6, LOC100823208, LOC100828325, LOC100833425, LOC100827221, A0A2K2D9M2, A0A2K2DIN3, I1GMG5_BRADI, I1GR01_BRADI, I1GR60_BRADI, I1GU02_BRADI, I1H269_BRADI, I1H2K6_BRADI, I1H3K9_BRADI, I1H6Z1_BRADI, I1HA47_BRADI, I1HA70_BRADI, I1HEQ5_BRADI, I1HF15_BRADI, I1HF92_BRADI, I1HHB9_BRADI, I1HM74_BRADI, I1HQ50_BRADI, I1HR95_BRADI, I1HSE6_BRADI, I1HSM9_BRADI, I1HVQ2_BRADI, I1HWR4_BRADI, I1I5R2_BRADI, I1I7L8_BRADI, I1IFS9_BRADI, I1IID4_BRADI, I1IKL1_BRADI, I1ILC5_BRADI, I1INR5_BRADI, I1IQD9_BRADI, I1IRS5_BRADI, I1IRT1_BRADI, I1ITH2_BRADI, I1IUM9_BRADI, I1J0J4_BRADI, I1J2A1_BRADI, I1J3E4_BRADI
Calcium-dependent protein kinase activity, and Cytochrome b245, heavy chain: A0A0Q3GNA6, LOC100823208, LOC100828325, LOC100833425, LOC100827221, A0A2K2DIN3, I1GMG5_BRADI, I1GR01_BRADI, I1GU02_BRADI, I1H269_BRADI, I1H2K6_BRADI, I1H3K9_BRADI, I1HA70_BRADI, I1HF15_BRADI, I1HF92_BRADI, I1HHB9_BRADI, I1HM74_BRADI, I1HQ50_BRADI, I1HR95_BRADI, I1HSM9_BRADI, I1HWR4_BRADI, I1I5R2_BRADI, I1I7L8_BRADI, I1IFS9_BRADI, I1IID4_BRADI, I1IKL1_BRADI, I1ILC5_BRADI, I1INR5_BRADI, I1IQD9_BRADI, I1IRS5_BRADI, I1IRT1_BRADI, I1ITH2_BRADI, I1IUM9_BRADI, I1J0J4_BRADI, I1J2A1_BRADI, I1J3E4_BRADI
Calcium-dependent protein kinase activity, and Cytochrome b245, heavy chain: A0A0Q3GNA6, LOC100823208, LOC100828325, LOC100833425, A0A2K2DIN3, I1GMG5_BRADI, I1GR01_BRADI, I1GU02_BRADI, I1H269_BRADI, I1H2K6_BRADI, I1H3K9_BRADI, I1HA70_BRADI, I1HF15_BRADI, I1HF92_BRADI, I1HHB9_BRADI, I1HQ50_BRADI, I1HR95_BRADI, I1HSM9_BRADI, I1HWR4_BRADI, I1I5R2_BRADI, I1I7L8_BRADI, I1IFS9_BRADI, I1IID4_BRADI, I1ILC5_BRADI, I1INR5_BRADI, I1IQD9_BRADI, I1IRS5_BRADI, I1IRT1_BRADI, I1ITH2_BRADI, I1IUM9_BRADI, I1J2A1_BRADI
Calcium-dependent protein kinase activity, and Cytochrome b245, heavy chain: A0A0Q3GNA6, LOC100823208, LOC100828325, LOC100833425, I1GU02_BRADI, I1H269_BRADI, I1H2K6_BRADI, I1HA70_BRADI, I1HF92_BRADI, I1HHB9_BRADI, I1HR95_BRADI, I1HSM9_BRADI, I1HWR4_BRADI, I1I5R2_BRADI, I1I7L8_BRADI, I1IFS9_BRADI, I1IID4_BRADI, I1ILC5_BRADI, I1INR5_BRADI, I1IQD9_BRADI, I1IRT1_BRADI, I1ITH2_BRADI, I1IUM9_BRADI
Cytochrome b245, heavy chain, and Calcium-dependent protein kinase activity: A0A0Q3GNA6, LOC100823208, LOC100828325, I1GU02_BRADI, I1H269_BRADI, I1HA70_BRADI, I1HF92_BRADI, I1HHB9_BRADI, I1HR95_BRADI, I1HWR4_BRADI, I1I5R2_BRADI, I1I7L8_BRADI, I1IFS9_BRADI, I1IID4_BRADI, I1ILC5_BRADI, I1IQD9_BRADI, I1ITH2_BRADI, I1IUM9_BRADI
Cytochrome b245, heavy chain, and Calcium-dependent protein kinase activity: LOC100823208, I1H269_BRADI, I1HA70_BRADI, I1HF92_BRADI, I1HHB9_BRADI, I1HR95_BRADI, I1HWR4_BRADI, I1I5R2_BRADI, I1I7L8_BRADI, I1IID4_BRADI, I1ILC5_BRADI, I1IQD9_BRADI
Cytochrome b245, heavy chain, and Calcium-dependent protein kinase activity: LOC100823208, I1HA70_BRADI, I1HHB9_BRADI, I1HR95_BRADI, I1IID4_BRADI, I1IQD9_BRADI
Mixed, incl. Mannose binding, and PSP, proline-rich: LOC100842052, LOC100833249, I1GMR8_BRADI, I1H3X4_BRADI, I1INS5_BRADI
Enzyme-linked receptor protein signaling pathway, and Serine/Threonine protein kinases, catalytic domain: I1GT35_BRADI, I1H3U2_BRADI, I1HFU1_BRADI, I1I858_BRADI, I1IIW2_BRADI
Recognition of pollen, and Salt stress response/antifungal: A0A0Q3EJG3, LOC100844818, LOC100828659, A0A0Q3H363, LOC104581815, A0A0Q3HM63, LOC100828510, A0A0Q3INA5, A0A0Q3JHU3, LOC106865727, A0A0Q3MDK6, A0A0Q3NIJ9, A0A0Q3NJG4, LOC100825649, LOC100828304, A0A0Q3QS44, A0A0Q3R1L3, A0A2K2CIN3, A0A2K2D6J0, A0A2K2DJ57, I1GMG6_BRADI, I1GPJ8_BRADI, I1GPJ9_BRADI, I1GTR7_BRADI, I1GTR9_BRADI, I1HEJ3_BRADI, I1HKB0_BRADI, I1HY83_BRADI, I1HZ32_BRADI, I1IQW2_BRADI, I1IU59_BRADI, I1IXN8_BRADI, I1IXN9_BRADI
Recognition of pollen, and Salt stress response/antifungal: LOC100828659, A0A0Q3H363, LOC104581815, A0A0Q3HM63, LOC100828510, A0A0Q3JHU3, A0A0Q3NIJ9, A0A0Q3NJG4, LOC100828304, A0A0Q3QS44, A0A0Q3R1L3, A0A2K2CIN3, A0A2K2D6J0, A0A2K2DJ57, I1GMG6_BRADI, I1GPJ8_BRADI, I1GPJ9_BRADI, I1GTR7_BRADI, I1GTR9_BRADI, I1HEJ3_BRADI, I1HKB0_BRADI, I1HZ32_BRADI, I1IQW2_BRADI, I1IU59_BRADI, I1IXN8_BRADI, I1IXN9_BRADI
Recognition of pollen, and Salt stress response/antifungal: LOC100828659, A0A0Q3H363, LOC104581815, A0A0Q3HM63, LOC100828510, A0A0Q3JHU3, A0A0Q3NJG4, LOC100828304, A0A0Q3QS44, A0A0Q3R1L3, A0A2K2D6J0, A0A2K2DJ57, I1GMG6_BRADI, I1GPJ8_BRADI, I1GPJ9_BRADI, I1GTR7_BRADI, I1HKB0_BRADI, I1IQW2_BRADI, I1IU59_BRADI, I1IXN8_BRADI, I1IXN9_BRADI
PAN-like domain, and Divergent subfamily of APPLE domains: LOC100828659, A0A0Q3H363, A0A0Q3HM63, A0A0Q3JHU3, A0A0Q3NJG4, LOC100828304, A0A0Q3QS44, A0A0Q3R1L3, A0A2K2D6J0, A0A2K2DJ57, I1GPJ9_BRADI, I1GTR7_BRADI, I1HKB0_BRADI, I1IU59_BRADI, I1IXN8_BRADI, I1IXN9_BRADI
Recognition of pollen, and Salt stress response/antifungal: A0A0Q3H363, A0A0Q3HM63, A0A0Q3JHU3, LOC100828304, A0A0Q3QS44, A0A0Q3R1L3, A0A2K2D6J0, A0A2K2DJ57, I1GTR7_BRADI, I1HKB0_BRADI, I1IXN8_BRADI
Rust resistance kinase Lr10, and Recognition of pollen: A0A0Q3HM63, A0A0Q3QS44, A0A2K2D6J0, I1GTR7_BRADI, I1IXN8_BRADI
Cell recognition, and Calcium-dependent protein kinase activity: LOC104581815, LOC100828510, I1GMG6_BRADI, I1GPJ8_BRADI, I1IQW2_BRADI
Mixed, incl. LYRM7, LYR domain, and Ribosomal protein S19, bacterial-type: A0A0Q3IX63, I1GMB6_BRADI, I1HK70_BRADI, I1HLV7_BRADI, I1I5H2_BRADI
Divergent subfamily of APPLE domains, and AP endonuclease 1: A0A0Q3NIJ9, A0A2K2CIN3, I1GTR9_BRADI, I1HEJ3_BRADI, I1HZ32_BRADI
Mixed, incl. Xenobiotic catabolic process, and Lysin motif: A0A0Q3EJG3, LOC100844818, A0A0Q3INA5, LOC106865727, A0A0Q3MDK6, LOC100825649, I1HY83_BRADI
Mixed, incl. PAN domain, and Ethylene-responsive protein kinase Le-CTR1: LOC100838254, A0A0Q3H4S4, A0A2K2DL25, I1GTS0_BRADI, I1H9I0_BRADI, I1IEU4_BRADI, I1IFY2_BRADI, I1IQP9_BRADI
Energy dependent regulation of mTOR by LKB1-AMPK, and NAF domain: A0A0Q3G8R1, LOC100831233, A0A0Q3GE91, LOC100823517, A0A0Q3K1H3, LOC100844830, LOC100836774, LOC100841659, A0A2K2CJP2, LOC100839912, A0A2K2D9R3, I1GKM6_BRADI, I1GNK1_BRADI, I1GQZ5_BRADI, I1GRX5_BRADI, I1GUK9_BRADI, I1H623_BRADI, I1H626_BRADI, I1H6L6_BRADI, I1HAQ8_BRADI, I1HBG7_BRADI, I1HD52_BRADI, I1HD54_BRADI, I1HI64_BRADI, I1HND3_BRADI, I1HNY1_BRADI, I1HQA5_BRADI, I1HUM6_BRADI, I1HUP1_BRADI, I1HUQ0_BRADI, I1HXF3_BRADI, I1HXG9_BRADI, I1I2S1_BRADI, I1I542_BRADI, I1I9Q2_BRADI, I1IBY8_BRADI, I1IDY1_BRADI, I1IIT2_BRADI, I1IN41_BRADI, I1IP83_BRADI, I1IQ60_BRADI, I1IU58_BRADI, I1IVM1_BRADI, I1IX12_BRADI
Energy dependent regulation of mTOR by LKB1-AMPK, and Kinase associated domain 1: A0A0Q3G8R1, LOC100831233, A0A0Q3GE91, LOC100823517, LOC100844830, LOC100836774, LOC100841659, LOC100839912, A0A2K2D9R3, I1GKM6_BRADI, I1GNK1_BRADI, I1GQZ5_BRADI, I1GRX5_BRADI, I1H623_BRADI, I1H626_BRADI, I1H6L6_BRADI, I1HAQ8_BRADI, I1HBG7_BRADI, I1HD54_BRADI, I1HI64_BRADI, I1HNY1_BRADI, I1HUM6_BRADI, I1HUP1_BRADI, I1HXF3_BRADI, I1I2S1_BRADI, I1I542_BRADI, I1IBY8_BRADI, I1IDY1_BRADI, I1IIT2_BRADI, I1IQ60_BRADI, I1IVM1_BRADI, I1IX12_BRADI
Energy dependent regulation of mTOR by LKB1-AMPK, and KA1 domain/Ssp2, C-terminal: A0A0Q3G8R1, A0A0Q3GE91, LOC100823517, LOC100844830, LOC100836774, LOC100841659, LOC100839912, A0A2K2D9R3, I1GKM6_BRADI, I1GNK1_BRADI, I1GQZ5_BRADI, I1H623_BRADI, I1H6L6_BRADI, I1HAQ8_BRADI, I1HBG7_BRADI, I1HD54_BRADI, I1HI64_BRADI, I1HNY1_BRADI, I1HUM6_BRADI, I1HUP1_BRADI, I1HXF3_BRADI, I1I2S1_BRADI, I1I542_BRADI, I1IBY8_BRADI, I1IDY1_BRADI, I1IIT2_BRADI, I1IX12_BRADI
Energy dependent regulation of mTOR by LKB1-AMPK: A0A0Q3GE91, LOC100844830, LOC100841659, LOC100839912, A0A2K2D9R3, I1GKM6_BRADI, I1GQZ5_BRADI, I1H6L6_BRADI, I1HBG7_BRADI, I1HI64_BRADI, I1HNY1_BRADI, I1HUM6_BRADI, I1HUP1_BRADI, I1HXF3_BRADI, I1I542_BRADI, I1IBY8_BRADI, I1IX12_BRADI
